DTDP-L-rhamnose biosynthesis in Zobellella taiwanensis

Class: Carbohydrate biosynthesis. Proteins placed by automatic annotation (unreviewed entries).

Member: dTDP-4-dehydrorhamnose 3,5-epimerase (EC 5.1.3.13). Genes: rfbC (C7I36_00695, A0A2P7RDS6)
  dTDP-4-dehydro-6-deoxy-alpha-D-glucose = dTDP-4-dehydro-beta-L-rhamnose [RHEA:16969]
Member: dTDP-4-dehydrorhamnose reductase (EC 1.1.1.133). Genes: C7I36_00685 (A0A2P7RDS8)
  dTDP-beta-L-rhamnose + NADP(+) = dTDP-4-dehydro-beta-L-rhamnose + NADPH + H(+) [RHEA:21796]
